Protein modification > phosphorylation > protein kinase (NAK)
Digitaria exilis, MapMan bin assignment (PLAZA 5.0)

Identifier: 18.4.13
Parent bin: Protein modification > phosphorylation

Genes assigned to this bin (6):
- Dexi1A01G0019010
- Dexi1B01G0017620
- Dexi2A01G0013720
- Dexi2A01G0016320
- Dexi2B01G0012800
- Dexi2B01G0015340
